# Ribosome - Clavibacter phaseoli
KEGG pathway cpha03010
Organism: Clavibacter phaseoli (Prokaryotes > Bacteria > Actinomycetota > Clavibacter)
Genes are placed on KEGG's reference pathway by orthology. The organism may not use every step.
Class: Genetic Information Processing > Translation

[Genes]
* FGI33_04385: 30S ribosomal protein S1 [K02945]
* rpsB (FGI33_06335): 30S ribosomal protein S2 [K02967]
* rpsC (FGI33_00225): 30S ribosomal protein S3 [K02982]
* rpsD (FGI33_04120): 30S ribosomal protein S4 [K02986]
* FGI33_00275: 30S ribosomal protein S5 [K02988]
* FGI33_13215: 30S ribosomal protein S6 [K02990]
* rpsG (FGI33_00170): 30S ribosomal protein S7 [K02992]
* rpsH (FGI33_00260): 30S ribosomal protein S8 [K02994]
* rpsI (FGI33_00385): 30S ribosomal protein S9 [K02996]
* rpsJ (FGI33_00190): 30S ribosomal protein S10 [K02946]
* rpsK (FGI33_00355): 30S ribosomal protein S11 [K02948]
* FGI33_00165: 30S ribosomal protein S12 [K02950]
* rpsM (FGI33_00350): 30S ribosomal protein S13 [K02952]
* rpsN (FGI33_13355): 30S ribosomal protein S14 [K02954]
* rpsO (FGI33_02895): 30S ribosomal protein S15 [K02956]
* FGI33_06415: 30S ribosomal protein S16 [K02959]
* rpsQ (FGI33_00240): 30S ribosomal protein S17 [K02961]
* rpsR (FGI33_13225): 30S ribosomal protein S18 [K02963]
* rpsS (FGI33_00215): 30S ribosomal protein S19 [K02965]
* FGI33_05470: 30S ribosomal protein S20 [K02968]
* FGI33_14120: 50S ribosomal protein L1 [K02863]
* rplB (FGI33_00210): 50S ribosomal protein L2 [K02886]
* FGI33_00195: 50S ribosomal protein L3 [K02906]
* rplD (FGI33_00200): 50S ribosomal protein L4 [K02926]
* rplE (FGI33_00255): 50S ribosomal protein L5 [K02931]
* FGI33_00265: 50S ribosomal protein L6 [K02933]
* FGI33_09030: 50S ribosomal protein L7/L12 [K02935]
* FGI33_13230: 50S ribosomal protein L9 [K02939]
* FGI33_09035: 50S ribosomal protein L10 [K02864]
* rplK (FGI33_14115): 50S ribosomal protein L11 [K02867]
* rplM (FGI33_00380): 50S ribosomal protein L13 [K02871]
* rplN (FGI33_00245): 50S ribosomal protein L14 [K02874]
* FGI33_00285: 50S ribosomal protein L15 [K02876]
* rplP (FGI33_00230): 50S ribosomal protein L16 [K02878]
* FGI33_00365: 50S ribosomal protein L17 [K02879]
* FGI33_00270: 50S ribosomal protein L18 [K02881]
* FGI33_06385: 50S ribosomal protein L19 [K02884]
* rplT (FGI33_03095): 50S ribosomal protein L20 [K02887]
* rplU (FGI33_05780): 50S ribosomal protein L21 [K02888]
* FGI33_00220: 50S ribosomal protein L22 [K02890]
* FGI33_00205: 50S ribosomal protein L23 [K02892]
* FGI33_00250: 50S ribosomal protein L24 [K02895]
* FGI33_01800: 50S ribosomal protein L25/general stress protein Ctc [K02897]
* FGI33_05775: 50S ribosomal protein L27 [K02899]
* rpmB (FGI33_13345): 50S ribosomal protein L28 [K02902]
* FGI33_00235: 50S ribosomal protein L29 [K02904]
* rpmD (FGI33_00280): 50S ribosomal protein L30 [K02907]
* FGI33_04565: type B 50S ribosomal protein L31 [K02909]
* rpmF (FGI33_06465): 50S ribosomal protein L32 [K02911]
* rpmG (FGI33_13350): 50S ribosomal protein L33 [K02913]
* FGI33_13140: 50S ribosomal protein L34 [K02914]
* rpmI (FGI33_03090): 50S ribosomal protein L35 [K02916]
* rpmJ (FGI33_00345): 50S ribosomal protein L36 [K02919]
* FGI33_13010: 50S ribosomal protein L36 [K02919]
* FGI33_00565: 16S ribosomal RNA [K01977]
* FGI33_03190: 16S ribosomal RNA [K01977]
* FGI33_00570: 23S ribosomal RNA [K01980]
* FGI33_03195: 23S ribosomal RNA [K01980]
* rrf (FGI33_00575): 5S ribosomal RNA [K01985]
* rrf (FGI33_03200): 5S ribosomal RNA [K01985]
